Organism: Claveliimonas bilis c-25, genome GCF_020892095.1 (Clostridia); 2 of 4 orthologous groups of one pathway present.

- ProC, Pyrroline-5-carboxylate reductase (COG0345; EC 1.5.1.2): EUBC25_RS04285 (WP_230107547.1, 264 aa)
  (1) L-proline + NAD(+) = (S)-1-pyrroline-5-carboxylate + NADH + 2 H(+). (2) L-proline + NADP(+) = (S)-1-pyrroline-5-carboxylate + NADPH + 2 H(+)
- OCDMu, Ornithine cyclodeaminase (COG2423; EC 4.3.1.12): EUBC25_RS01315 (WP_230106458.1, 316 aa)
  L-ornithine = L-proline + NH4(+)
Not found in this genome: ProB (COG0263), ProA (COG0014)

Pathway or system: Proline biosynthesis.
